L-cysteine biosynthesis in Thalassococcus halodurans

Class: Amino-acid biosynthesis. Proteins placed by automatic annotation (unreviewed entries).

Sub-pathway: L-cysteine from L-serine
Step 1 of 2: serine O-acetyltransferase (EC 2.3.1.30). Genes: SAMN04488045_2659 (A0A1H5ZWC8)
  L-serine + acetyl-CoA = O-acetyl-L-serine + CoA [RHEA:24560]
